Purine nucleoside salvage in Gottschalkia acidurici 9a

Class: Purine metabolism. Proteins placed by automatic annotation (unreviewed entries).

Member: purine-nucleoside phosphorylase (EC 2.4.2.1). Genes: punA (Curi_c14050, K0B0J2)
  a purine 2'-deoxy-D-ribonucleoside + phosphate = a purine nucleobase + 2-deoxy-alpha-D-ribose 1-phosphate [RHEA:36431]
